Lipoprotein biosynthesis (N-acyl transfer) in Acetobacter nitrogenifigens DSM 23921 = NBRC 105050

Class: Protein modification. Proteins placed by automatic annotation (unreviewed entries).

Member: apolipoprotein N-acyltransferase (EC 2.3.1.269). Genes: lnt (ANI02nite_05880, A0A511X6X9)
  N-terminal S-1,2-diacyl-sn-glyceryl-L-cysteinyl-[lipoprotein] + a glycerophospholipid = N-acyl-S-1,2-diacyl-sn-glyceryl-L-cysteinyl-[lipoprotein] + a 2-acyl-sn-glycero-3-phospholipid + H(+) [RHEA:48228]
